L-arginine biosynthesis in Hydrogenimonas thermophila

Class: Amino-acid biosynthesis. Proteins placed by automatic annotation (unreviewed entries).

Sub-pathway: N(2)-acetyl-L-ornithine from L-glutamate
Step 1 of 4: amino-acid N-acetyltransferase (EC 2.3.1.1); glutamate N-acetyltransferase (EC 2.3.1.35). Genes: argJ (SAMN05216234_10828, A0A1I5N3B3)
  L-glutamate + acetyl-CoA = N-acetyl-L-glutamate + CoA + H(+) [RHEA:24292]
  N(2)-acetyl-L-ornithine + L-glutamate = N-acetyl-L-glutamate + L-ornithine [RHEA:15349]
Step 2 of 4: acetylglutamate kinase (EC 2.7.2.8). Genes: argB (SAMN05216234_11646, A0A1I5PS02)
  N-acetyl-L-glutamate + ATP = N-acetyl-L-glutamyl 5-phosphate + ADP [RHEA:14629]
Step 3 of 4: N-acetyl-gamma-glutamyl-phosphate reductase (EC 1.2.1.38). Genes: argC (SAMN05216234_10599, A0A1I5MBL4)
  N-acetyl-L-glutamate 5-semialdehyde + phosphate + NADP(+) = N-acetyl-L-glutamyl 5-phosphate + NADPH + H(+) [RHEA:21588]

Sub-pathway: carbamoyl phosphate from bicarbonate
Step 1 of 1: carbamoyl-phosphate synthase (glutamine-hydrolyzing) (EC 6.3.5.5). Genes: carA (SAMN05216234_10269, A0A1I5L8H9)
  hydrogencarbonate + L-glutamine + 2 ATP + H2O = carbamoyl phosphate + L-glutamate + 2 ADP + phosphate + 2 H(+) [RHEA:18633]
  L-glutamine + H2O = L-glutamate + NH4(+) [RHEA:15889]
Step 1 of 1: carbamoyl-phosphate synthase (glutamine-hydrolyzing) (EC 6.3.5.5); carbamoyl-phosphate synthase (ammonia) (EC 6.3.4.16). Genes: carB (SAMN05216234_104113, A0A1I5M0R2)
  hydrogencarbonate + L-glutamine + 2 ATP + H2O = carbamoyl phosphate + L-glutamate + 2 ADP + phosphate + 2 H(+) [RHEA:18633]
  hydrogencarbonate + NH4(+) + 2 ATP = carbamoyl phosphate + 2 ADP + phosphate + 2 H(+) [RHEA:18029]

Sub-pathway: L-arginine from L-ornithine and carbamoyl phosphate
Step 2 of 3: argininosuccinate synthase (EC 6.3.4.5). Genes: argG (SAMN05216234_10720, A0A1I5MTZ2)
  L-citrulline + L-aspartate + ATP = 2-(N(omega)-L-arginino)succinate + AMP + diphosphate + H(+) [RHEA:10932]
Step 3 of 3: argininosuccinate lyase (EC 4.3.2.1). Genes: argH (SAMN05216234_1222, A0A1I5QRN5)
  2-(N(omega)-L-arginino)succinate = fumarate + L-arginine [RHEA:24020]
